# Taurine and hypotaurine metabolism - Sulfitobacter donghicola
KEGG pathway sdo00430
Organism: Sulfitobacter donghicola (Prokaryotes > Bacteria > Alphaproteobacteria > Sulfitobacter)
The steps and any description are KEGG's general ones. This genome's genes are matched to them by orthology.
Class: Metabolism > Metabolism of other amino acids

Phosphate acetyltransferase-acetate kinase pathway, acetyl-CoA => acetate (module M00579, complete in this genome)
(1) Acetyl-CoA <=> Acetyl phosphate. Acetyl-CoA + Orthophosphate <=> CoA + Acetyl phosphate (R00230, EC 2.3.1.8). Catalysed by phosphate acetyltransferase: pta (SD1155_05715).
(2) Acetyl phosphate <=> Acetate. ATP + Acetate <=> ADP + Acetyl phosphate (R00315, EC 2.7.2.1). Catalysed by acetate kinase: SD1155_10565.

Further reactions
L-Glutamate => 2-Oxoglutarate. L-Glutamate + NAD+ + H2O <=> 2-Oxoglutarate + Ammonia + NADH + H+ (R00243, EC 1.4.1.2). Catalysed by glutamate dehydrogenase: SD1155_07155.
Taurine => 5-L-Glutamyl-taurine. (5-L-Glutamyl)-peptide + Taurine <=> Peptide + 5-L-Glutamyl-taurine (R01687, EC 2.3.2.2). Catalysed by gamma-glutamyltranspeptidase / glutathione hydrolase: SD1155_02400.
L-Alanine <=> Pyruvate. L-Alanine + NAD+ + H2O <=> Pyruvate + Ammonia + NADH + H+ (R00396, EC 1.4.1.1). Catalysed by alanine dehydrogenase: ald (SD1155_10555).

Modules complete in this genome
Phosphate acetyltransferase-acetate kinase pathway, acetyl-CoA => acetate (M00579)
